LPS lipid A biosynthesis in Methylocystis parvus

Class: Bacterial outer membrane biogenesis. Proteins placed by automatic annotation (unreviewed entries).

Member: glucosamine-1-phosphate N-acetyltransferase (EC 2.3.1.157); UDP-N-acetylglucosamine diphosphorylase (EC 2.7.7.23). Genes: glmU (F7D14_12870, A0A6B8M8S2)
  alpha-D-glucosamine 1-phosphate + acetyl-CoA = N-acetyl-alpha-D-glucosamine 1-phosphate + CoA + H(+) [RHEA:13725]
  N-acetyl-alpha-D-glucosamine 1-phosphate + UTP + H(+) = UDP-N-acetyl-alpha-D-glucosamine + diphosphate [RHEA:13509]
Member: UDP-3-O-(3-hydroxymyristoyl)glucosamine N-acyltransferase (EC 2.3.1.191). Genes: lpxD (F7D14_00425, A0A6B8LZX6)
  a UDP-3-O-[(3R)-3-hydroxyacyl]-alpha-D-glucosamine + a (3R)-hydroxyacyl-[ACP] = a UDP-2-N,3-O-bis[(3R)-3-hydroxyacyl]-alpha-D-glucosamine + holo-[ACP] + H(+) [RHEA:53836]
